NAD(+) biosynthesis in Bifidobacterium castoris

Class: Cofactor biosynthesis. Proteins placed by automatic annotation (unreviewed entries).

Sub-pathway: nicotinate D-ribonucleotide from nicotinate
Step 1 of 1: nicotinate phosphoribosyltransferase (EC 6.3.4.21). Genes: D2E22_0805 (A0A430F981)
  5-phospho-alpha-D-ribose 1-diphosphate + nicotinate + ATP + H2O = nicotinate beta-D-ribonucleotide + ADP + phosphate + diphosphate [RHEA:36163]

Sub-pathway: deamido-NAD(+) from nicotinate D-ribonucleotide
Step 1 of 1: nicotinate-nucleotide adenylyltransferase (EC 2.7.7.18). Genes: nadD (D2E22_1030, A0A430F7S7)
  nicotinate beta-D-ribonucleotide + ATP + H(+) = deamido-NAD(+) + diphosphate [RHEA:22860]

Sub-pathway: NAD(+) from deamido-NAD(+) (L-Gln route)
Step 1 of 1: NAD(+) synthase (glutamine-hydrolyzing) (EC 6.3.5.1). Genes: D2E22_2047 (A0A430F4S4), nadE (D2E22_0011, A0A430F9P1)
  deamido-NAD(+) + L-glutamine + ATP + H2O = L-glutamate + AMP + diphosphate + NAD(+) + H(+) [RHEA:24384]
